Pathway: Other glycan degradation - Stenotrophomonas oahuensis
KEGG pathway sou00511
Organism: Stenotrophomonas oahuensis (Prokaryotes > Bacteria > other Gammaproteobacteria > Stenotrophomonas)
The steps and any description are KEGG's general ones. This genome's genes are matched to them by orthology.
Class: Metabolism > Glycan biosynthesis and metabolism

Genes:
* PDM29_03975: family 20 glycosylhydrolase [K12373; EC 3.2.1.52]
* PDM29_16080: glycoside hydrolase family 2 protein [K01192; EC 3.2.1.25]
* PDM29_16040: N(4)-(beta-N-acetylglucosaminyl)-L-asparaginase [K01444; EC 3.5.1.26]
